# Pcgf6
Organism: Mus musculus (translated from human by orthology)
Identifier: Q99NA9
Protein name: Polycomb group RING finger protein 6

Regulation collected from pathway and interaction resources:
1. Cdk7 (Cyclin-dependent kinase 7) acts on Pcgf6 [HPRD, HPRD-phos, Kinexus, PhosphoPoint, PhosphoSite, SIGNOR, iPTMnet; PMID 12167161]
2. Phosphorylation at Ser34 by Cdk7 [HPRD, KEA, PhosphoSite, SIGNOR; PMID 12167161]
3. Binding partners, no direction known: Cbx7 [HINT, IntAct; PMID 21282530, 33961781]; Cbx8 [HINT, IntAct; PMID 21282530, 33961781]; E2f6 [HPRD, SPIKE; PMID 11171983, 16189514]; Ring1 [HINT, HuRI, IntAct, Lit-BM-17; PMID 12167161, 33961781, 22493164, 22325352, 27705803]; Rnf2 [HINT, HPRD, InnateDB, IntAct, Lit-BM-17; PMID 12167161, 21596310, 26151332, 26496610, 33961781, 12183370, 24457600, 22493164, 22325352, 27705803]